MapMan bin: Cellular respiration > oxidative phosphorylation > alternative NAD(P)H dehydrogenase activities > alternative oxidase (AOx)
Species: Pisum sativum
Database: MapMan bin assignment (PLAZA 5.0)
Identifier: 2.4.2.2
Parent bin: Cellular respiration > oxidative phosphorylation > alternative NAD(P)H dehydrogenase activities

Genes assigned to this bin (3):
- Psat2g142680
- Psat7g098200
- Psat2g058520
